EMBL GEMs Streptomyces albus subsp albus NRRL F 4971: Phenylalanine metabolism
Organism: Streptomyces albus subsp albus NRRL F 4971
3 reactions and 6 genes.
The model file names no subsystems; reactions are grouped by the subsystem or pathway that their identifiers have in BiGG, VMH, KEGG or MetaCyc, so a group may be only a fragment of its pathway.

1. Phenylacetyl-CoA oxygenase/reductase
   H2 + O2 + Phenylacetyl-CoA → 1,2-Dihydroxy-1,2-dihydrophenylacetyl-CoA  (cytosol)
   Genes: WP_030543632.1 and WP_030543633.1 and WP_030543634.1 and WP_030543635.1 and WP_051722618.1

2. L-Phenylalanine carboxy-lyase, EC 4.1.1.53
   H+ + L-Phenylalanine → CO2 + Phenethylamine  (cytosol)

3. Phenethylamine oxidase, EC 1.4.3.6
   H2O + O2 + Phenethylamine → Hydrogen peroxide + Ammonium + Phenylacetaldehyde  (cytosol)
   Genes: WP_030543371.1